Pathway: Sulfur relay system - Paucilactobacillus oligofermentans
KEGG pathway lol04122
Organism: Paucilactobacillus oligofermentans (Prokaryotes > Bacteria > Bacilli > Paucilactobacillus)
Genes are placed on KEGG's reference pathway by orthology. The organism may not use every step.
Class: Genetic Information Processing > Folding, sorting and degradation

Interactions and regulation (reference wiring, genes placed by orthology):
  iscS activates thiI.

Genes:
  iscS (LACOL_1170): Cysteine desulfurase IscS [K04487; EC 2.8.1.7]
  iscS (LACOL_1279): Putative cysteine desulfurase IscS [K04487; EC 2.8.1.7]
  mnmA (LACOL_1167): tRNA-specific 2-thiouridylase MnmA [K00566; EC 2.8.1.13]
  thiI (LACOL_1278): Probable tRNA sulfurtransferase ThiI [K03151; EC 2.8.1.4]
